# Cytoskeleton organisation > microfilament network > actin polymerisation > formin actin filament elongation factor activities > group-II formin

Organism: Panicum hallii
Source: MapMan bin assignment (PLAZA 5.0)

Genes assigned to this bin (5):
- Pahal.1G430200
- Pahal.2G435500
- Pahal.3G473400
- Pahal.5G450100
- Pahal.6G110800

Identifier: 20.2.2.6.2
Parent bin: Cytoskeleton organisation > microfilament network > actin polymerisation > formin actin filament elongation factor activities
